Organism: Nesterenkonia aurantiaca. Proteins placed by automatic annotation (unreviewed entries).

Member: trehalose-phosphatase (EC 3.1.3.12). Genes: EV640_1067 (A0A4R7G238)
  alpha,alpha-trehalose 6-phosphate + H2O = alpha,alpha-trehalose + phosphate [RHEA:23420]

Pathway: trehalose biosynthesis (glycan biosynthesis) in Nesterenkonia aurantiaca.
